Pyruvate fermentation to lactate in Microbacterium immunditiarum

Class: Fermentation. Proteins placed by automatic annotation (unreviewed entries).

Sub-pathway: (S)-lactate from pyruvate
Step 1 of 1: L-lactate dehydrogenase (EC 1.1.1.27). Genes: ldh (BJ991_000148, A0A7Y9GKC8)
  (S)-lactate + NAD(+) = pyruvate + NADH + H(+) [RHEA:23444]
